Trehalose biosynthesis in Streptomyces luteogriseus

Class: Glycan biosynthesis. Proteins placed by automatic annotation (unreviewed entries).

Member: trehalose-phosphatase (EC 3.1.3.12). Genes: BJ965_004206 (A0A7W7DP14)
  alpha,alpha-trehalose 6-phosphate + H2O = alpha,alpha-trehalose + phosphate [RHEA:23420]
Other members. Genes: BJ965_001616 (A0A7W7DKK3)
